One subsystem of EMBL GEMs Loktanella fryxellensis DSM 16213, a genome-scale metabolic model of Loktanella fryxellensis DSM 16213: 28 reactions and 23 genes.
The model file names no subsystems; reactions are grouped by the subsystem or pathway that their identifiers have in BiGG, VMH, KEGG or MetaCyc, so a group may be only a fragment of its pathway.

- H2O + Two disacharide linked murein units, pentapeptide crosslinked tetrapeptide (A2pm->D-ala) (middle of chain) -> Two linked disacharide pentapeptide and tetrapeptide murein units (uncrosslinked, middle of chain) in the periplasm. Murein D,D-endopeptidase (murein5px4p) (periplasm), encoded by WP_089899115.1 or WP_089905470.1.
- H2O + Three disacharide linked murein units (tetrapeptide crosslinked tetrapeptide (A2pm->D-ala) & tetrapeptide corsslinked tetrapeptide (A2pm->D-ala)) (middle of chain) -> Three disacharide linked murein units (tetrapeptide crosslinked tetrapeptide (A2pm->D-ala), one uncrosslinked tetrapaptide) (middle of chain) in the periplasm. Murein D,D-endopeptidase (murein4px4px4p) (periplasm), encoded by WP_089899115.1 or WP_089905470.1.
- Three disacharide linked murein units (tetrapeptide crosslinked tetrapeptide (A2pm->D-ala), one uncrosslinked tetrapaptide) (middle of chain) -> N-Acetyl-D-glucosamine(anhydrous)N-Acetylmuramyl-tetrapeptide + Two disacharide linked murein units, tetrapeptide corsslinked tetrapeptide (A2pm->D-ala) (middle of chain) in the periplasm. Murein lytic transglycosylase (murein4px4p4p) (periplasm), encoded by WP_089902077.1 or WP_089902578.1 or WP_089903447.1 or WP_089903533.1 or WP_089903989.1.
- N-Acetyl-D-glucosamine(anhydrous)N-Acetylmuramyl-tetrapeptide + H2O -> L-alanine-D-glutamate-meso-2,6-diaminoheptanedioate-D-alanine + N-Acetyl-D-glucosamine(anhydrous)N-Acetylmuramic acid in the periplasm. N-Acetyl-D-glucosamine(anhydrous)N-Acetylmuramyl-tetrapeptide amidase (periplasm), encoded by WP_089897879.1.
- ATP [cytosol] + H2O [cytosol] + L-alanine-D-glutamate-meso-2,6-diaminoheptanedioate-D-alanine [periplasm] -> L-alanine-D-glutamate-meso-2,6-diaminoheptanedioate-D-alanine [cytosol] + ADP [cytosol] + H+ [cytosol] + Phosphate [cytosol]. Tetrapeptide (LalaDgluMdapDala) transport via ABC system (periplasm), encoded by WP_089902285.1 and WP_089902288.1 and WP_089902290.1 and WP_089902292.1 and WP_089902295.1.
- L-alanine-D-glutamate-meso-2,6-diaminoheptanedioate-D-alanine + H2O -> L-alanine-D-glutamate-meso-2,6-diaminoheptanedioate + D-Alanine in the cytosol. Tetrapeptide L,D-carboxypeptidase, no gene assigned.
- L-alanine-D-glutamate-meso-2,6-diaminoheptanedioate + H2O -> Meso-2,6-Diaminoheptanedioate + L-alanine-D-glutamate in the cytosol. L-alanyl-gamma-D-glutamyl-meso-diaminopimelate hydrolase, no gene assigned.
- L-alanine-D-glutamate <-> L-alanine-L-glutamate in the cytosol. L-alanyl-gamma-glutamate epimerase (EC 5.1.1.20), encoded by WP_089903402.1.
- L-alanine-L-glutamate + H2O -> L-Alanine + L-Glutamate in the cytosol. L-alanyl-gamma-L-glutamate peptidase (EC 3.4.13.18), no gene assigned.
- L-alanine-D-glutamate-meso-2,6-diaminoheptanedioate + ATP + UDP-N-acetylmuramate -> ADP + H+ + Phosphate + UDP-N-acetylmuramoyl-L-alanyl-D-gamma-glutamyl-meso-2,6-diaminopimelate in the cytosol. UDP-N-acetylmuramate:L-alanyl-gamma-D-glutamyl-meso-diaminopimelate ligase, no gene assigned.
- N-Acetyl-D-glucosamine(anhydrous)N-Acetylmuramyl-tetrapeptide [periplasm] + H+ [periplasm] -> N-Acetyl-D-glucosamine(anhydrous)N-Acetylmuramyl-tetrapeptide [cytosol] + H+ [cytosol]. GlcNAc-anhMurNAc tetrapeptide transport in via proton symport (periplasm), no gene assigned.
- N-Acetyl-D-glucosamine(anhydrous)N-Acetylmuramyl-tetrapeptide + H2O -> L-alanine-D-glutamate-meso-2,6-diaminoheptanedioate-D-alanine + N-Acetyl-D-glucosamine(anhydrous)N-Acetylmuramic acid in the cytosol. N-Acetyl-D-glucosamine(anhydrous)N-Acetylmuramyl-tetrapeptide amidase, encoded by WP_089898984.1.
- N-Acetyl-D-glucosamine(anhydrous)N-Acetylmuramic acid + H2O -> N-Acetyl-D-glucosamine + 1,6-anhydrous-N-Acetylmuramate in the cytosol. N-Acetyl-D-glucosamine(anhydrous)N-Acetylmuramyl beta -1,4-N-acetylglucosaminidase, encoded by WP_089897518.1.
- N-Acetyl-D-glucosamine + ATP -> N-Acetyl-D-glucosamine 6-phosphate + ADP + H+ in the cytosol. N-acetylglucosamine kinase (EC 2.7.1.59), encoded by WP_089904331.1.
- 1,6-anhydrous-N-Acetylmuramate + ATP + H2O -> N-acetylmuramate 6-phosphate + ADP + H+ in the cytosol. 1,6-anhydrous-N-Acetylmuramate kinase, encoded by WP_089897699.1.
- N-Acetyl-D-glucosamine(anhydrous)N-Acetylmuramyl-tetrapeptide + H2O -> N-Acetyl-D-glucosamine + 1,6-anhydrous-N-Acetylmuramyl-tetrapeptide in the cytosol. N-Acetyl-D-glucosamine(anhydrous)N-Acetylmuramyl-tetrapeptide beta -1,4-N-acetylglucosaminidase, encoded by WP_089897518.1.
- 1,6-anhydrous-N-Acetylmuramyl-tetrapeptide + H2O -> L-alanine-D-glutamate-meso-2,6-diaminoheptanedioate-D-alanine + 1,6-anhydrous-N-Acetylmuramate in the cytosol. Anhydrous-N-Acetylmuramyl-tetrapeptide amidase, encoded by WP_089898984.1.
- H2O + Two disacharide linked murein units, tetrapeptide corsslinked tetrapeptide (A2pm->D-ala) (middle of chain) -> Two linked disacharide tetrapeptide murein units (uncrosslinked, middle of chain) in the periplasm. Murein D,D-endopeptidase (murein4px4p) (periplasm), encoded by WP_089899115.1 or WP_089905470.1.
- Two linked disacharide tetrapeptide murein units (uncrosslinked, middle of chain) -> 2 N-Acetyl-D-glucosamine(anhydrous)N-Acetylmuramyl-tetrapeptide in the periplasm. Murein lytic transglycosylase (murein4p4p) (periplasm), encoded by WP_089902077.1 or WP_089902578.1 or WP_089903447.1 or WP_089903533.1 or WP_089903989.1.
- H2O + Two disacharide linked murein units, pentapeptide corsslinked tripeptide (A2pm->A2pm) (middle of chain) -> Two linked disacharide pentapeptide and tripeptide murein units (uncrosslinked, middle of chain) in the periplasm. Murein L,D-endopeptidase (murein5px3p) (periplasm), encoded by WP_089897871.1 or WP_089898580.1 or WP_089898583.1 or WP_089902653.1 or WP_089903357.1.
- Two linked disacharide tetrapeptide and tripeptide murein units (uncrosslinked, middle of chain) -> N-Acetyl-D-glucosamine(anhydrous)N-Acetylmuramyl-tripeptide + N-Acetyl-D-glucosamine(anhydrous)N-Acetylmuramyl-tetrapeptide in the periplasm. Murein lytic transglycosylase (murein4p3p) (periplasm), encoded by WP_089902077.1 or WP_089902578.1 or WP_089903447.1 or WP_089903533.1 or WP_089903989.1.
- N-Acetyl-D-glucosamine(anhydrous)N-Acetylmuramyl-tripeptide + H2O -> L-alanine-D-glutamate-meso-2,6-diaminoheptanedioate + N-Acetyl-D-glucosamine(anhydrous)N-Acetylmuramic acid in the periplasm. N-Acetyl-D-glucosamine(anhydrous)N-Acetylmuramyl-tripeptide amidase (periplasm), encoded by WP_089897879.1.
- ATP [cytosol] + H2O [cytosol] + L-alanine-D-glutamate-meso-2,6-diaminoheptanedioate [periplasm] -> L-alanine-D-glutamate-meso-2,6-diaminoheptanedioate [cytosol] + ADP [cytosol] + H+ [cytosol] + Phosphate [cytosol]. Tripeptide (LalaDgluMdap) transport via ABC system (periplasm), encoded by WP_089902285.1 and WP_089902288.1 and WP_089902290.1 and WP_089902292.1 and WP_089902295.1.
- N-Acetyl-D-glucosamine(anhydrous)N-Acetylmuramyl-tripeptide [periplasm] + H+ [periplasm] -> N-Acetyl-D-glucosamine(anhydrous)N-Acetylmuramyl-tripeptide [cytosol] + H+ [cytosol]. GlcNAc-anhMurNAc tripeptide transport in via proton symport (periplasm), no gene assigned.
- N-Acetyl-D-glucosamine(anhydrous)N-Acetylmuramyl-tripeptide + H2O -> L-alanine-D-glutamate-meso-2,6-diaminoheptanedioate + N-Acetyl-D-glucosamine(anhydrous)N-Acetylmuramic acid in the cytosol. N-Acetyl-D-glucosamine(anhydrous)N-Acetylmuramyl-tripeptide amidase, encoded by WP_089898984.1.
- N-Acetyl-D-glucosamine(anhydrous)N-Acetylmuramyl-tripeptide + H2O -> N-Acetyl-D-glucosamine + 1,6-anhydrous-N-Acetylmuramyl-tripeptide in the cytosol. N-Acetyl-D-glucosamine(anhydrous)N-Acetylmuramyl-tripeptide beta -1,4-N-acetylglucosaminidase, encoded by WP_089897518.1.
- 1,6-anhydrous-N-Acetylmuramyl-tripeptide + H2O -> L-alanine-D-glutamate-meso-2,6-diaminoheptanedioate + 1,6-anhydrous-N-Acetylmuramate in the cytosol. Anhydrous-N-Acetylmuramyl-tripeptide amidase, encoded by WP_089898984.1.
- Two linked disacharide tripeptide murein units (uncrosslinked, middle of chain) -> 2 N-Acetyl-D-glucosamine(anhydrous)N-Acetylmuramyl-tripeptide in the periplasm. Murein lytic transglycosylase (murein3p3p) (periplasm), encoded by WP_089902077.1 or WP_089902578.1 or WP_089903447.1 or WP_089903533.1 or WP_089903989.1.

Subsystem: Murein Recycling